# Oxidative phosphorylation - Streptomyces decoyicus
KEGG pathway sdw00190
Organism: Streptomyces decoyicus (Prokaryotes > Bacteria > Actinomycetota > Streptomyces)
Projected from a reference pathway through KEGG orthologs, so not all of it need apply to this organism.
Class: Metabolism > Energy metabolism

Reactions
Succinate + Quinone => Fumarate + Hydroquinone. Quinone + Succinate <=> Hydroquinone + Fumarate (R02164, EC 1.3.5.1). Catalysed by succinate dehydrogenase flavoprotein subunit: sdhA (K7C20_23100), K7C20_24095, K7C20_09670; succinate dehydrogenase iron-sulfur subunit: K7C20_23095, K7C20_24090, K7C20_09675; succinate dehydrogenase cytochrome b subunit: sdhC (K7C20_23110), K7C20_09665; succinate dehydrogenase membrane anchor subunit: K7C20_23105.
Ubiquinone + NADH + H+ => Ubiquinol + NAD+. Ubiquinone + NADH + H+ + 4 H+ <=> Ubiquinol + NAD+ + 4 H+ (R11945, EC 7.1.1.2). Catalysed by NADH-quinone oxidoreductase subunit A: K7C20_16850, K7C20_17010; NADH-quinone oxidoreductase subunit B: K7C20_16845, K7C20_17005; NADH-quinone oxidoreductase subunit C: K7C20_17000, K7C20_16840; NADH-quinone oxidoreductase subunit D: K7C20_16995, K7C20_20965; NADH-quinone oxidoreductase subunit E: nuoE (K7C20_16990); NADH-quinone oxidoreductase subunit F: nuoF (K7C20_16985); NADH-quinone oxidoreductase subunit G: K7C20_16980; NADH-quinone oxidoreductase subunit H: K7C20_16835, nuoH (K7C20_16975); NADH-quinone oxidoreductase subunit I: K7C20_16830, nuoI (K7C20_16970); NADH-quinone oxidoreductase subunit J: K7C20_16825, K7C20_16965; NADH-quinone oxidoreductase subunit K: nuoK (K7C20_16820), nuoK (K7C20_16960); NADH-quinone oxidoreductase subunit L: K7C20_16815, nuoL (K7C20_16955); NADH-quinone oxidoreductase subunit M: K7C20_16810, K7C20_16950; NADH-quinone oxidoreductase subunit N: K7C20_16805, nuoN (K7C20_16945).

Other genes on the map
K7C20_17440: NAD(P)/FAD-dependent oxidoreductase [K03885; EC 1.6.5.9]
K7C20_26485: FAD-dependent oxidoreductase [K03885; EC 1.6.5.9]
K7C20_32940: NAD(P)/FAD-dependent oxidoreductase [K03885; EC 1.6.5.9]
K7C20_15085: NAD(P)/FAD-dependent oxidoreductase [K03885; EC 1.6.5.9]
K7C20_10195: Rieske (2Fe-2S) protein [K03890; EC 7.1.1.8]
K7C20_10190: ubiquinol-cytochrome c reductase cytochrome b subunit [K03891; EC 7.1.1.8]
K7C20_10200: c-type cytochrome [K03889; EC 7.1.1.8]
K7C20_09075: heme o synthase [K02257; EC 2.5.1.141]
K7C20_10220: cytochrome c oxidase subunit 4 [K27109; EC 7.1.1.9]
K7C20_10205: heme-copper oxidase subunit III [K02276; EC 7.1.1.9]
ctaD (K7C20_32895): cytochrome c oxidase subunit I [K02274; EC 7.1.1.9]
ctaD (K7C20_37260): cytochrome c oxidase subunit I [K02274; EC 7.1.1.9]
ctaD (K7C20_08190): cytochrome c oxidase subunit I [K02274; EC 7.1.1.9]
ctaD (K7C20_10225): cytochrome c oxidase subunit I [K02274; EC 7.1.1.9]
coxB (K7C20_10230): cytochrome c oxidase subunit II [K02275; EC 7.1.1.9]
K7C20_09060: COX15/CtaA family protein [K02259; EC 1.17.99.9]
K7C20_19360: cytochrome ubiquinol oxidase subunit I [K00425; EC 7.1.1.7]
K7C20_01385: cytochrome ubiquinol oxidase subunit I [K00425; EC 7.1.1.7]
cydB (K7C20_19365): cytochrome d ubiquinol oxidase subunit II [K00426; EC 7.1.1.7]
K7C20_01380: cytochrome d ubiquinol oxidase subunit II [K00426; EC 7.1.1.7]
atpA (K7C20_25335): F0F1 ATP synthase subunit alpha [K02111; EC 7.1.2.2, 7.2.2.1]
atpD (K7C20_25345): F0F1 ATP synthase subunit beta [K02112; EC 7.1.2.2, 7.2.2.1]
K7C20_25340: F0F1 ATP synthase subunit gamma [K02115]
K7C20_25330: F0F1 ATP synthase subunit delta [K02113]
K7C20_25350: F0F1 ATP synthase subunit epsilon [K02114]
atpB (K7C20_25315): F0F1 ATP synthase subunit A [K02108]
K7C20_25325: F0F1 ATP synthase subunit B [K02109]
atpE (K7C20_25320): ATP synthase F0 subunit C [K02110]
K7C20_20870: inorganic diphosphatase [K01507; EC 3.6.1.1]
K7C20_21595: RNA degradosome polyphosphate kinase [K00937; EC 2.7.4.1]
ppk2 (K7C20_03130): polyphosphate kinase 2 [K22468; EC 2.7.4.34]

Modules complete in this genome
NADH:quinone oxidoreductase, prokaryotes (M00144)
Succinate dehydrogenase, prokaryotes (M00149)
Cytochrome bc1 complex respiratory unit (M00151)
Cytochrome c oxidase, prokaryotes (M00155)
F-type ATPase, prokaryotes and chloroplasts (M00157)
